AMP biosynthesis via salvage pathway in Saitozyma podzolica

Class: Purine metabolism. Proteins placed by automatic annotation (unreviewed entries).

Sub-pathway: AMP from adenine
Step 1 of 1: adenine phosphoribosyltransferase (EC 2.4.2.7). Genes: APT1 (EHS25_001505, A0A427YG73)
  AMP + diphosphate = 5-phospho-alpha-D-ribose 1-diphosphate + adenine [RHEA:16609]

Sub-pathway: AMP from adenosine
Step 1 of 1: adenosine kinase (EC 2.7.1.20). Genes: ADO1 (EHS25_001444, A0A427YG14)
  adenosine + ATP = AMP + ADP + H(+) [RHEA:20824]
